Pathway: Naphthalene degradation - Aurantiacibacter gangjinensis
KEGG pathway egn00626
Organism: Aurantiacibacter gangjinensis (Prokaryotes > Bacteria > Alphaproteobacteria > Aurantiacibacter)
Genes are placed on KEGG's reference pathway by orthology. The organism may not use every step.
Class: Metabolism > Xenobiotics biodegradation and metabolism

[Reactions]
* 1-Hydroxymethylnaphthalene => 1-Naphthaldehyde. 1-Hydroxymethylnaphthalene + NAD+ <=> 1-Naphthaldehyde + NADH + H+ (R06917, EC 1.1.1.1). Catalysed by S-(hydroxymethyl)glutathione dehydrogenase / alcohol dehydrogenase: BMF35_a0960.
* (2-Naphthyl)methanol => 2-Naphthaldehyde. (2-Naphthyl)methanol + NAD+ <=> 2-Naphthaldehyde + NADH + H+ (R06927, EC 1.1.1.1). Catalysed by S-(hydroxymethyl)glutathione dehydrogenase / alcohol dehydrogenase: BMF35_a0960.
